One subsystem of EMBL GEMs Sphingobium cloacae NBRC 102517, a genome-scale metabolic model of Sphingobium cloacae NBRC 102517: 56 reactions and 35 genes.
The model file names no subsystems; reactions are grouped by the subsystem or pathway that their identifiers have in BiGG, VMH, KEGG or MetaCyc, so a group may be only a fragment of its pathway.

reaction | equation | compartment | EC | gene rule | PMID
Acyl-CoA dehydrogenase (butanoyl-CoA) | Butanoyl-CoA + Flavin adenine dinucleotide oxidized <=> Crotonoyl-CoA + Flavin adenine dinucleotide reduced | cytosol | 1.3.99.3 | WP_066514549.1 or WP_066514645.1 or WP_066515992.1 or WP_066515994.1 or WP_066516032.1 or WP_066520118.1 | -
3-hydroxyacyl-CoA dehydratase (3-hydroxybutanoyl-CoA) | (S)-3-Hydroxybutanoyl-CoA <=> Crotonoyl-CoA + H2O | cytosol | 4.2.1.55 | WP_066515833.1 or WP_066515855.1 or WP_066516410.1 or WP_066516994.1 or WP_066520101.1 | -
Acyl-CoA dehydrogenase (hexanoyl-CoA) | Flavin adenine dinucleotide oxidized + Hexanoyl-CoA (n-C6:0CoA) <=> Flavin adenine dinucleotide reduced + Trans-Hex-2-enoyl-CoA | cytosol | 1.3.99.3 | WP_066514549.1 or WP_066514645.1 or WP_066515992.1 or WP_066515994.1 or WP_066516032.1 or WP_066520118.1 | -
3-hydroxyacyl-CoA dehydratase (3-hydroxyhexanoyl-CoA) | (S)-3-Hydroxyhexanoyl-CoA <=> H2O + Trans-Hex-2-enoyl-CoA | cytosol | 4.2.1.74 | WP_066515833.1 or WP_066516410.1 or WP_066516994.1 or WP_066520101.1 | -
Acyl-CoA dehydrogenase (octanoyl-CoA) | Flavin adenine dinucleotide oxidized + Octanoyl-CoA (n-C8:0CoA) <=> Flavin adenine dinucleotide reduced + Trans-Oct-2-enoyl-CoA | cytosol | 1.3.99.3 | WP_066514549.1 or WP_066514645.1 or WP_066515992.1 or WP_066515994.1 or WP_066516032.1 or WP_066520118.1 | -
3-hydroxyacyl-CoA dehydratase (3-hydroxyoctanoyl-CoA) | (S)-3-Hydroxyoctanoyl-CoA <=> H2O + Trans-Oct-2-enoyl-CoA | cytosol | 4.2.1.74 | WP_066515833.1 or WP_066516410.1 or WP_066516994.1 or WP_066520101.1 | -
Acyl-CoA dehydrogenase (dodecanoyl-CoA) | Dodecanoyl-CoA (n-C12:0CoA) + Flavin adenine dinucleotide oxidized => Trans-Dodec-2-enoyl-CoA + Flavin adenine dinucleotide reduced | cytosol | 1.3.99.3 | WP_066514549.1 or WP_066514645.1 or WP_066515992.1 or WP_066515994.1 or WP_066516032.1 or WP_066520118.1 | -
3-hydroxyacyl-CoA dehydratase (3-hydroxydodecanoyl-CoA) | (S)-3-Hydroxydodecanoyl-CoA <=> Trans-Dodec-2-enoyl-CoA + H2O | cytosol | 4.2.1.74 | WP_066515833.1 or WP_066516410.1 or WP_066516994.1 or WP_066520101.1 | -
Acyl-CoA dehydrogenase (tetradecanoyl-CoA) | Flavin adenine dinucleotide oxidized + Tetradecanoyl-CoA (n-C14:0CoA) <=> Flavin adenine dinucleotide reduced + Trans-Tetradec-2-enoyl-CoA | cytosol | 1.3.99.3 | WP_066514549.1 or WP_066514645.1 or WP_066515992.1 or WP_066515994.1 or WP_066516032.1 or WP_066520118.1 | -
3-cis-2-trans-enoyl-CoA isomerase | Tetradecenoyl-CoA (n-C14:1CoA) <=> Trans-Tetradec-2-enoyl-CoA | cytosol | 5.3.3.8 | WP_066514502.1 or WP_066515833.1 or WP_066516410.1 or WP_066520101.1 | -
3-hydroxyacyl-CoA dehydratase (3-hydroxytetradecanoyl-CoA) | (S)-3-Hydroxytetradecanoyl-CoA <=> H2O + Trans-Tetradec-2-enoyl-CoA | cytosol | 4.2.1.74 | WP_066515833.1 or WP_066516410.1 or WP_066516994.1 or WP_066520101.1 | -
Acyl-CoA dehydrogenase (octadecanoyl-CoA) | Flavin adenine dinucleotide oxidized + Stearoyl-CoA (n-C18:0CoA) <=> Flavin adenine dinucleotide reduced + Trans-Octadec-2-enoyl-CoA | cytosol | - | WP_066514549.1 or WP_066514645.1 or WP_066515992.1 or WP_066515994.1 or WP_066516032.1 or WP_066520118.1 | -
3-cis-2-trans-enoyl-CoA isomerase | Octadecenoyl-CoA (n-C18:1CoA) <=> Trans-Octadec-2-enoyl-CoA | cytosol | 5.3.3.8 | WP_066514502.1 or WP_066515833.1 or WP_066516410.1 or WP_066520101.1 | -
3-hydroxyacyl-CoA dehydratase (3-hydroxyoctadecanoyl-CoA) | (S)-3-Hydroxyoctadecanoyl-CoA <=> H2O + Trans-Octadec-2-enoyl-CoA | cytosol | 4.2.1.134 | WP_066515833.1 or WP_066516410.1 or WP_066520101.1 | -
3-cis-2-trans-enoyl-CoA isomerase | Hexadecenoyl-CoA (n-C16:1CoA) <=> Trans-Hexadec-2-enoyl-CoA | cytosol | 5.3.3.8 | WP_066514502.1 or WP_066515833.1 or WP_066516410.1 or WP_066520101.1 | -
Acyl-CoA dehydrogenase (hexadecanoyl-CoA) | Flavin adenine dinucleotide oxidized + Palmitoyl-CoA (n-C16:0CoA) <=> Flavin adenine dinucleotide reduced + Trans-Hexadec-2-enoyl-CoA | cytosol | 1.3.99.3 | WP_066514549.1 or WP_066514645.1 or WP_066515992.1 or WP_066515994.1 or WP_066516032.1 or WP_066520118.1 | -
3-hydroxyacyl-CoA dehydratase (3-hydroxyhexadecanoyl-CoA) | (S)-3-Hydroxyhexadecanoyl-CoA <=> H2O + Trans-Hexadec-2-enoyl-CoA | cytosol | 4.2.1.74 | WP_066515833.1 or WP_066516410.1 or WP_066516994.1 or WP_066520101.1 | -
Acetyl-CoA C-acetyltransferase | 2 Acetyl-CoA <=> Acetoacetyl-CoA + Coenzyme A | cytosol | 2.3.1.9 | WP_030090341.1 or WP_037444218.1 or WP_066515918.1 or WP_066516415.1 or WP_066516989.1 or WP_066520722.1 | -
3-hydroxyacyl-CoA dehydrogenase (acetoacetyl-CoA) | Acetoacetyl-CoA + H+ + Nicotinamide adenine dinucleotide - reduced <=> (S)-3-Hydroxybutanoyl-CoA + Nicotinamide adenine dinucleotide | cytosol | 1.1.1.35 | WP_046407406.1 or WP_066516799.1 | -
3-hydroxyacyl-CoA dehydrogenase (acetoacetyl-CoA) | (S)-3-Hydroxybutanoyl-CoA + Nicotinamide adenine dinucleotide => Acetoacetyl-CoA + H+ + Nicotinamide adenine dinucleotide - reduced | cytosol | 1.1.1.35 | WP_066514502.1 or WP_066515855.1 or WP_066515906.1 | -
3-ketoacyl-CoA thiolase | Acetoacetyl-CoA + Coenzyme A => 2 Acetyl-CoA | cytosol | 2.3.1.9 | WP_066515886.1 or WP_083949134.1 | -
Acetyl-CoA C-acyltransferase (butanoyl-CoA) (r) | Acetyl-CoA + Butanoyl-CoA <=> 3-Oxohexanoyl-CoA + Coenzyme A | cytosol | 2.3.1.9 | WP_030090341.1 or WP_037444218.1 or WP_066516989.1 | -
3-hydroxyacyl-CoA dehydrogenase (3-oxohexanoyl-CoA) | 3-Oxohexanoyl-CoA + H+ + Nicotinamide adenine dinucleotide - reduced <=> (S)-3-Hydroxyhexanoyl-CoA + Nicotinamide adenine dinucleotide | cytosol | 1.1.1.35 | WP_046407406.1 or WP_066516799.1 | -
3-hydroxyacyl-CoA dehydrogenase (3-oxohexanoyl-CoA) | (S)-3-Hydroxyhexanoyl-CoA + Nicotinamide adenine dinucleotide => 3-Oxohexanoyl-CoA + H+ + Nicotinamide adenine dinucleotide - reduced | cytosol | 1.1.1.35 | WP_066514502.1 or WP_066515906.1 | -
Acetyl-CoA C-acyltransferase (hexanoyl-CoA) (r) | Acetyl-CoA + Hexanoyl-CoA (n-C6:0CoA) <=> 3-Oxooctanoyl-CoA + Coenzyme A | cytosol | 2.3.1.9 | WP_030090341.1 or WP_066516989.1 | -
3-hydroxyacyl-CoA dehydrogenase (3-oxooctanoyl-CoA) | 3-Oxooctanoyl-CoA + H+ + Nicotinamide adenine dinucleotide - reduced <=> (S)-3-Hydroxyoctanoyl-CoA + Nicotinamide adenine dinucleotide | cytosol | 1.1.1.35 | WP_046407406.1 or WP_066516799.1 | -
3-hydroxyacyl-CoA dehydrogenase (3-oxooctanoyl-CoA) | (S)-3-Hydroxyoctanoyl-CoA + Nicotinamide adenine dinucleotide => 3-Oxooctanoyl-CoA + H+ + Nicotinamide adenine dinucleotide - reduced | cytosol | 1.1.1.35 | WP_066514502.1 or WP_066515906.1 | -
Acetyl-CoA C-acyltransferase (octanoyl-CoA) (r) | Acetyl-CoA + Octanoyl-CoA (n-C8:0CoA) <=> 3-Oxodecanoyl-CoA + Coenzyme A | cytosol | 2.3.1.9 | WP_030090341.1 or WP_066516989.1 | -
3-hydroxyacyl-CoA dehydrogenase (3-oxodecanoyl-CoA) | 3-Oxodecanoyl-CoA + H+ + Nicotinamide adenine dinucleotide - reduced <=> (S)-3-Hydroxydecanoyl-CoA + Nicotinamide adenine dinucleotide | cytosol | 1.1.1.35 | WP_046407406.1 or WP_066516799.1 | -
3-hydroxyacyl-CoA dehydratase (3-hydroxydecanoyl-CoA) | (S)-3-Hydroxydecanoyl-CoA <=> Trans-Dec-2-enoyl-CoA + H2O | cytosol | 4.2.1.74 | WP_066515833.1 or WP_066516410.1 or WP_066516994.1 or WP_066520101.1 | -
Acyl-CoA dehydrogenase (decanoyl-CoA) | Decanoyl-CoA (n-C10:0CoA) + Flavin adenine dinucleotide oxidized <=> Trans-Dec-2-enoyl-CoA + Flavin adenine dinucleotide reduced | cytosol | 1.3.99.3 | WP_066514549.1 or WP_066514645.1 or WP_066515992.1 or WP_066515994.1 or WP_066516032.1 or WP_066520118.1 | -
3-hydroxyacyl-CoA dehydrogenase (3-oxodecanoyl-CoA) | (S)-3-Hydroxydecanoyl-CoA + Nicotinamide adenine dinucleotide => 3-Oxodecanoyl-CoA + H+ + Nicotinamide adenine dinucleotide - reduced | cytosol | 1.1.1.35 | WP_066514502.1 or WP_066515906.1 | -
Acetyl-CoA C-acyltransferase (dodecanoyl-CoA) (r) | Acetyl-CoA + Dodecanoyl-CoA (n-C12:0CoA) <=> 3-Oxotetradecanoyl-CoA + Coenzyme A | cytosol | 2.3.1.9 | WP_030090341.1 or WP_066516989.1 | -
3-hydroxyacyl-CoA dehydrogenase (3-oxotetradecanoyl-CoA) | 3-Oxotetradecanoyl-CoA + H+ + Nicotinamide adenine dinucleotide - reduced <=> (S)-3-Hydroxytetradecanoyl-CoA + Nicotinamide adenine dinucleotide | cytosol | 1.1.1.35 | WP_046407406.1 or WP_066516799.1 | -
3-hydroxyacyl-CoA dehydrogenase (3-oxotetradecanoyl-CoA) | (S)-3-Hydroxytetradecanoyl-CoA + Nicotinamide adenine dinucleotide => 3-Oxotetradecanoyl-CoA + H+ + Nicotinamide adenine dinucleotide - reduced | cytosol | 1.1.1.35 | WP_066514502.1 or WP_066515906.1 | -
Acetyl-CoA C-acyltransferase (tetradecanoyl-CoA) (r) | Acetyl-CoA + Tetradecanoyl-CoA (n-C14:0CoA) <=> 3-Oxohexadecanoyl-CoA + Coenzyme A | cytosol | 2.3.1.9 | WP_030090341.1 or WP_066516989.1 | -
3-hydroxyacyl-CoA dehydrogenase (3-oxohexadecanoyl-CoA) | 3-Oxohexadecanoyl-CoA + H+ + Nicotinamide adenine dinucleotide - reduced <=> (S)-3-Hydroxyhexadecanoyl-CoA + Nicotinamide adenine dinucleotide | cytosol | 1.1.1.35 | WP_046407406.1 or WP_066516799.1 | -
3-hydroxyacyl-CoA dehydrogenase (3-oxohexadecanoyl-CoA) | (S)-3-Hydroxyhexadecanoyl-CoA + Nicotinamide adenine dinucleotide => 3-Oxohexadecanoyl-CoA + H+ + Nicotinamide adenine dinucleotide - reduced | cytosol | 1.1.1.35 | WP_066514502.1 or WP_066515906.1 | -
Acetyl-CoA acyltransferase (hexadecanoyl-CoA), (r) | 3-Oxooctadecanoyl-CoA + Coenzyme A <=> Acetyl-CoA + Palmitoyl-CoA (n-C16:0CoA) | cytosol | - | WP_030090341.1 or WP_066515886.1 or WP_066516989.1 | -
Acetyl-CoA carboxylase | Acetyl-CoA + ATP + Bicarbonate => ADP + H+ + Malonyl-CoA + Phosphate | cytosol | 6.4.1.2 | WP_066514005.1 and WP_066514531.1 and WP_066520539.1 and WP_066520540.1 | -
Malonyl-CoA-ACP transacylase | Acyl carrier protein + Malonyl-CoA <=> Coenzyme A + Malonyl-[acyl-carrier protein] | cytosol | 2.3.1.86 | WP_066517018.1 | -
Fatty acid biosynthesis (n-C12:0) | Acetoacetyl-ACP + 14 H+ + 4 Malonyl-[acyl-carrier protein] + 10 Nicotinamide adenine dinucleotide phosphate - reduced => 4 Acyl carrier protein + 4 CO2 + Dodecanoyl-ACP (n-C12:0ACP) + 5 H2O + 10 Nicotinamide adenine dinucleotide phosphate | cytosol | - | WP_066517020.1 and WP_066517023.1 and WP_066518171.1 and WP_066520545.1 | -
Acetyl-CoA ACP transacylase | Acyl carrier protein + Acetyl-CoA <=> Acetyl-ACP + Coenzyme A | cytosol | 2.3.1.86 | WP_066517023.1 or WP_066521628.1 or (WP_007689016.1 and WP_066521628.1) | -
Beta-ketoacyl-ACP synthase | Acetyl-ACP + H+ + Malonyl-[acyl-carrier protein] => Acyl carrier protein + Acetoacetyl-ACP + CO2 | cytosol | 2.3.1.86 | WP_066517023.1 or WP_066521628.1 | -
Fatty acid biosynthesis (n-C14:0) | Acetoacetyl-ACP + 17 H+ + 5 Malonyl-[acyl-carrier protein] + 12 Nicotinamide adenine dinucleotide phosphate - reduced => 5 Acyl carrier protein + 5 CO2 + 6 H2O + Myristoyl-ACP (n-C14:0ACP) + 12 Nicotinamide adenine dinucleotide phosphate | cytosol | - | WP_066517020.1 and WP_066517023.1 and WP_066518171.1 and WP_066520545.1 | -
Fatty acid biosynthesis (n-C16:0) | Acetoacetyl-ACP + 20 H+ + 6 Malonyl-[acyl-carrier protein] + 14 Nicotinamide adenine dinucleotide phosphate - reduced => 6 Acyl carrier protein + 6 CO2 + 7 H2O + 14 Nicotinamide adenine dinucleotide phosphate + Palmitoyl-ACP (n-C16:0ACP) | cytosol | - | WP_066517020.1 and WP_066517023.1 and WP_066518171.1 and WP_066520545.1 | -
3-hydroxy-myristoyl-ACP synthesis | Dodecanoyl-ACP (n-C12:0ACP) + 2 H+ + Malonyl-[acyl-carrier protein] + Nicotinamide adenine dinucleotide phosphate - reduced => (R)-3-Hydroxytetradecanoyl-[acyl-carrier protein] + Acyl carrier protein + CO2 + Nicotinamide adenine dinucleotide phosphate | cytosol | - | WP_066517020.1 and WP_066517023.1 | -
Beta-ketoacyl-ACP synthase (2) | Acetyl-CoA + H+ + Malonyl-[acyl-carrier protein] => Acetoacetyl-ACP + CO2 + Coenzyme A | cytosol | 2.3.1.180 | WP_066517023.1 or WP_066521628.1 | -
Malonyl-ACP decarboxylase | H+ + Malonyl-[acyl-carrier protein] => Acetyl-ACP + CO2 | cytosol | 4.1.1.87 | WP_066517023.1 or WP_066521628.1 | -
Acetyl-CoA C-acyltransferase (decanoyl-CoA) (r) | 3-Oxododecanoyl-CoA + Coenzyme A => Acetyl-CoA + Decanoyl-CoA (n-C10:0CoA) | cytosol | 2.3.1.9 | WP_030090341.1 or WP_066516989.1 | -
CDP-Diacylglycerol pyrophostatase (Ecoli) | H2O + 0.02 CDPdiacylglycerol (E coli) => CMP + 2 H+ + 0.02 Phosphatidate (E.coli) | cytosol | - | - | -
CDP-Diacylglycerol synthetase (Ecoli) | CTP + H+ + 0.02 Phosphatidate (E.coli) <=> Diphosphate + 0.02 CDPdiacylglycerol (E coli) | cytosol | - | WP_066520560.1 | -
3-hydroxyacyl-CoA dehydrogenase (3-oxododecanoyl-CoA) | 3-Oxododecanoyl-CoA + H+ + Nicotinamide adenine dinucleotide - reduced <=> (S)-3-Hydroxydodecanoyl-CoA + Nicotinamide adenine dinucleotide | cytosol | 1.1.1.35 | WP_046407406.1 or WP_066516799.1 | -
3-hydroxyacyl-CoA dehydrogenase (3-oxododecanoyl-CoA) | (S)-3-Hydroxydodecanoyl-CoA + Nicotinamide adenine dinucleotide => 3-Oxododecanoyl-CoA + H+ + Nicotinamide adenine dinucleotide - reduced | cytosol | 1.1.1.35 | WP_066514502.1 or WP_066515906.1 | -
3-hydroxyacyl-CoA dehydrogenase (3-oxooctadecanoyl-CoA), peroxisomal | 3-Oxooctadecanoyl-CoA + H+ + Nicotinamide adenine dinucleotide - reduced <=> (S)-3-Hydroxyoctadecanoyl-CoA + Nicotinamide adenine dinucleotide | cytosol | 1.1.1.35 | WP_046407406.1 or WP_066516799.1 | -
3-hydroxyacyl-CoA dehydrogenase (3-oxooctadecanoyl-CoA) | (S)-3-Hydroxyoctadecanoyl-CoA + Nicotinamide adenine dinucleotide => 3-Oxooctadecanoyl-CoA + H+ + Nicotinamide adenine dinucleotide - reduced | cytosol | 1.1.1.35 | WP_066514502.1 | -

Genes: WP_030090341.1, WP_037444218.1, WP_066515918.1, WP_066516415.1, WP_066516989.1, WP_066520722.1, WP_066515886.1, WP_066514005.1, WP_066514531.1, WP_066520539.1, WP_066520540.1, WP_066514549.1, WP_066514645.1, WP_066515992.1, WP_066515994.1, WP_066516032.1, WP_066520118.1, WP_066517023.1, WP_066521628.1, WP_007689016.1, WP_066517020.1, WP_066518171.1, WP_066520545.1, WP_066514502.1, WP_066515833.1, WP_066516410.1, WP_066520101.1, WP_066520560.1, WP_066515855.1, WP_066516994.1, WP_046407406.1, WP_066516799.1, WP_066515906.1, WP_083949134.1, WP_066517018.1

Subsystem: Membrane Lipid Metabolism